Lysine metabolism in Streptomyces uncialis DCA2648
Subsystem of EMBL GEMs Streptomyces uncialis DCA2648, a genome-scale metabolic model of Streptomyces uncialis DCA2648. It holds 6 reactions and 7 genes.
The model file names no subsystems; reactions are grouped by the subsystem or pathway that their identifiers have in BiGG, VMH, KEGG or MetaCyc, so a group may be only a fragment of its pathway.

reaction | equation | compartment | EC | gene rule | PMID
LYSMO: Lysine oxygenase | L-Lysine + O2 => CO2 + H+ + H2O + 5-Aminopentanamide | cytosol | 1.13.12.2 | WP_073791892.1 | -
APENTAMAH | H2O + 5-Aminopentanamide => 5-Aminopentanoate + Ammonia | cytosol | 3.5.1.30 | WP_073795732.1 | -
APTNAT: 5-aminopentanoate:2-oxoglutarate aminotransferase | 2-Oxoglutarate + 5-Aminopentanoate <=> L-Glutamate + 5-Oxopentanoate | cytosol | 2.6.1.48 | WP_073783140.1 | -
OXPTNDH: Glutarate-semialdehyde:NAD+ oxidoreductase | H2O + NAD+ + 5-Oxopentanoate => 2 H+ + NADH + Glutarate | cytosol | 1.2.1.20 | WP_073782931.1 or OG711_RS35205 [WP_073788939_1] or WP_073789124.1 | -
GLCOAS: Glutaryl-CoA synthetase | ATP + CoA + Glutarate => ADP + Phosphate + Glutaryl-CoA | cytosol | 6.2.1.6 | - | -
GLUTCOADHc: Glutaryl-CoA dehydrogenase (citosol) | FAD + H+ + Glutaryl-CoA => Crotonoyl-CoA + CO2 + FADH2 | cytosol | 1.3.99.7 | WP_073792337.1 | -